7-cyano-7-deazaguanine biosynthesis in Rubripirellula amarantea

Class: Purine metabolism. Proteins placed by automatic annotation (unreviewed entries).

Member: 6-carboxytetrahydropterin synthase (EC 4.1.2.50). Genes: Pla22_38610 (A0A5C5WJT7), queD (Pla22_17130, A0A5C5WU27)
  7,8-dihydroneopterin 3'-triphosphate + H2O = 6-carboxy-5,6,7,8-tetrahydropterin + triphosphate + acetaldehyde + 2 H(+) [RHEA:27966]
Member: 7-carboxy-7-deazaguanine synthase (EC 4.3.99.3). Genes: queE (Pla22_41360, A0A5C5WMP3)
  6-carboxy-5,6,7,8-tetrahydropterin + H(+) = 7-carboxy-7-carbaguanine + NH4(+) [RHEA:27974]
Member: 7-cyano-7-deazaguanine synthase (EC 6.3.4.20). Genes: queC (Pla22_07300, A0A5C5WTD2)
  7-carboxy-7-carbaguanine + NH4(+) + 2 ATP = 7-cyano-7-carbaguanine + 2 AMP + 2 diphosphate + 2 H(+) [RHEA:27982]
